Purine and Pyrimidine Biosynthesis in Brevibacterium sandarakinum DSM 22082
Subsystem of EMBL GEMs Brevibacterium sandarakinum DSM 22082, a genome-scale metabolic model of Brevibacterium sandarakinum DSM 22082. It holds 21 reactions and 22 genes.
The model file names no subsystems; reactions are grouped by the subsystem or pathway that their identifiers have in BiGG, VMH, KEGG or MetaCyc, so a group may be only a fragment of its pathway.

1. Adenylosuccinate synthase, EC 6.3.4.4
   L-Aspartate + GTP + IMP => N6-(1,2-Dicarboxyethyl)-AMP + GDP + 2 H+ + Phosphate  (cytosol)
   Genes: WP_092104063.1

2. Adenylsuccinate lyase, EC 4.3.2.2
   N6-(1,2-Dicarboxyethyl)-AMP <=> AMP + Fumarate  (cytosol)
   Genes: WP_092105589.1

3. Adenylosuccinate lyase, EC 4.3.2.2
   (S)-2-[5-Amino-1-(5-phospho-D-ribosyl)imidazole-4-carboxamido]succinate <=> 5-Amino-1-(5-Phospho-D-ribosyl)imidazole-4-carboxamide + Fumarate  (cytosol)
   Genes: WP_092105589.1

4. Phosphoribosylaminoimidazolecarboxamide formyltransferase, EC 2.1.2.3
   10-Formyltetrahydrofolate + 5-Amino-1-(5-Phospho-D-ribosyl)imidazole-4-carboxamide <=> 5-Formamido-1-(5-phospho-D-ribosyl)imidazole-4-carboxamide + 5,6,7,8-Tetrahydrofolate  (cytosol)
   Genes: WP_092102839.1

5. IMP cyclohydrolase, EC 3.5.4.10
   H2O + IMP <=> 5-Formamido-1-(5-phospho-D-ribosyl)imidazole-4-carboxamide  (cytosol)
   Genes: WP_092102839.1

6. Phosphoribosylglycinamide formyltransferase, EC 2.1.2.2
   10-Formyltetrahydrofolate + N1-(5-Phospho-D-ribosyl)glycinamide <=> N2-Formyl-N1-(5-phospho-D-ribosyl)glycinamide + H+ + 5,6,7,8-Tetrahydrofolate  (cytosol)
   Genes: WP_092102842.1

7. Phosphoribosylformylglycinamidine synthase, EC 6.3.5.3
   ATP + N2-Formyl-N1-(5-phospho-D-ribosyl)glycinamide + L-Glutamine + H2O => ADP + 2-(Formamido)-N1-(5-phospho-D-ribosyl)acetamidine + L-Glutamate + H+ + Phosphate  (cytosol)
   Genes: WP_092103983.1 and WP_092104003.1

8. Phosphoribosylaminoimidazole synthase, EC 6.3.3.1
   ATP + 2-(Formamido)-N1-(5-phospho-D-ribosyl)acetamidine => ADP + 5-amino-1-(5-phospho-D-ribosyl)imidazole + 2 H+ + Phosphate  (cytosol)
   Genes: WP_092103952.1

9. Aspartate carbamoyltransferase, EC 2.1.3.2
   L-Aspartate + Carbamoyl phosphate => N-Carbamoyl-L-aspartate + H+ + Phosphate  (cytosol)
   Genes: WP_092108089.1

10. Dihydroorotase, EC 3.5.2.3
   (S)-Dihydroorotate + H2O <=> N-Carbamoyl-L-aspartate + H+  (cytosol)
   Genes: WP_092102699.1 or WP_092108091.1

11. CTP synthase (glutamine), EC 6.3.4.2
   ATP + L-Glutamine + H2O + UTP => ADP + CTP + L-Glutamate + 2 H+ + Phosphate  (cytosol)
   Genes: WP_092107557.1

12. Dihydoorotic acid dehydrogenase (quinone8)
   (S)-Dihydroorotate + Ubiquinone-8 => Orotate + Ubiquinol-8  (cytosol)
   Genes: WP_092108417.1

13. Orotate phosphoribosyltransferase, EC 2.4.2.10
   Orotidine 5'-phosphate + Diphosphate <=> Orotate + 5-Phospho-alpha-D-ribose 1-diphosphate  (cytosol)
   Genes: WP_009881824.1

14. Glutamine phosphoribosyldiphosphate amidotransferase, EC 2.4.2.14
   L-Glutamine + H2O + 5-Phospho-alpha-D-ribose 1-diphosphate => L-Glutamate + Diphosphate + 5-Phospho-beta-D-ribosylamine  (cytosol)
   Genes: WP_092103954.1 or WP_092107419.1

15. Phosphoribosylglycinamide synthase, EC 6.3.4.13
   ATP + Glycine + 5-Phospho-beta-D-ribosylamine <=> ADP + N1-(5-Phospho-D-ribosyl)glycinamide + H+ + Phosphate  (cytosol)
   Genes: WP_092103965.1

16. Dihydroorotic acid (menaquinone-8)
   (S)-Dihydroorotate + Menaquinone 8 => Menaquinol 8 + Orotate  (cytosol)
   Genes: WP_092108417.1

17. IMP dehydrogenase, EC 1.1.1.205
   H2O + IMP + NAD+ => H+ + NADH + Xanthosine 5'-phosphate  (cytosol)
   Genes: WP_092106726.1 or (WP_092101749.1 and WP_092106695.1 and WP_092106726.1)

18. GMP synthase, EC 6.3.5.2
   ATP + Ammonium + Xanthosine 5'-phosphate => AMP + GMP + 2 H+ + Diphosphate  (cytosol)
   Genes: WP_092106056.1

19. GMP synthase, EC 6.3.5.2
   ATP + L-Glutamine + H2O + Xanthosine 5'-phosphate => AMP + L-Glutamate + GMP + 2 H+ + Diphosphate  (cytosol)
   Genes: WP_092106056.1 or WP_092106732.1

20. Orotidine-5'-phosphate decarboxylase, EC 4.1.1.23
   H+ + Orotidine 5'-phosphate => CO2 + UMP  (cytosol)
   Genes: WP_092108099.1

21. Phosphoribosylaminoimidazolesuccinocarboxamide synthase, EC 6.3.2.6
   5-amino-1-(5-phospho-D-ribosyl)imidazole-4-carboxylate + L-Aspartate + ATP => (S)-2-[5-Amino-1-(5-phospho-D-ribosyl)imidazole-4-carboxamido]succinate + ADP + H+ + Phosphate  (cytosol)

Genes: WP_092105589.1, WP_092104063.1, WP_092102839.1, WP_092108089.1, WP_092107557.1, WP_092108417.1, WP_092102699.1, WP_092108091.1, WP_092102842.1, WP_092103954.1, WP_092107419.1, WP_092106056.1, WP_092106732.1, WP_092106726.1, WP_092101749.1, WP_092106695.1, WP_092108099.1, WP_009881824.1, WP_092103965.1, WP_092103952.1, WP_092103983.1, WP_092104003.1